Organism: Gossypium hirsutum
Source: MapMan bin assignment (PLAZA 5.0)

Genes assigned to this bin (6):
Gohir.A11G030881, Gohir.D03G093100, Gohir.D07G182200, Gohir.A03G066500, Gohir.A07G177000, Gohir.D11G034200

MapMan bin: Protein biosynthesis > mRNA quality control > NMD Nonsense-Mediated Decay > eRF1-eRF3 aberrant mRNA detection complex > component eRF1
Identifier: 17.3.2.1.1
Parent bin: Protein biosynthesis > mRNA quality control > NMD Nonsense-Mediated Decay > eRF1-eRF3 aberrant mRNA detection complex
